A KEGG organism pathway
Organism: Acetobacter senegalensis (Prokaryotes > Bacteria > Alphaproteobacteria > Acetobacter)
The steps and any description are KEGG's general ones. This genome's genes are matched to them by orthology.

## Reaction sequence 1
1. D-Fructose 6-phosphate => D-Glucosamine 6-phosphate. L-Glutamine + D-Fructose 6-phosphate <=> L-Glutamate + D-Glucosamine 6-phosphate (R00768, EC 2.6.1.16). Catalysed by glutamine---fructose-6-phosphate transaminase (isomerizing): glmS (ASN_3109).
2. D-Glucosamine 6-phosphate <=> alpha-D-Glucosamine 1-phosphate. alpha-D-Glucosamine 1-phosphate <=> D-Glucosamine 6-phosphate (R02060, EC 5.4.2.10). Catalysed by phosphoglucosamine mutase: glmM (ASN_1707).
3. alpha-D-Glucosamine 1-phosphate => N-Acetyl-alpha-D-glucosamine 1-phosphate. Acetyl-CoA + alpha-D-Glucosamine 1-phosphate <=> CoA + N-Acetyl-alpha-D-glucosamine 1-phosphate (R05332, EC 2.3.1.157). Catalysed by bifunctional UDP-N-acetylglucosamine pyrophosphorylase / glucosamine-1-phosphate N-acetyltransferase: glmU (ASN_3110).
4. N-Acetyl-alpha-D-glucosamine 1-phosphate => UDP-N-acetyl-alpha-D-glucosamine. UTP + N-Acetyl-alpha-D-glucosamine 1-phosphate <=> Diphosphate + UDP-N-acetyl-alpha-D-glucosamine (R00416, EC 2.7.7.23). Catalysed by bifunctional UDP-N-acetylglucosamine pyrophosphorylase / glucosamine-1-phosphate N-acetyltransferase: glmU.

## Reaction sequence 2
1. D-Fructose 6-phosphate <=> D-Mannose 6-phosphate. D-Mannose 6-phosphate <=> D-Fructose 6-phosphate (R00772, EC 5.3.1.8). Catalysed by mannose-1-phosphate guanylyltransferase / mannose-6-phosphate isomerase: manC (ASN_3034).
2. D-Mannose 6-phosphate <=> D-Mannose 1-phosphate (R01818, EC 5.4.2.8). Catalysed by phosphomannomutase: manB (ASN_2528), algC (ASN_3742).
3. D-Mannose 1-phosphate <=> GDP-mannose. GTP + D-Mannose 1-phosphate <=> Diphosphate + GDP-mannose (R00885, EC 2.7.7.13). Catalysed by mannose-1-phosphate guanylyltransferase / mannose-6-phosphate isomerase: manC.

## Reaction sequence 3
1. UDP-glucose => UDP-glucuronate. UDP-glucose + H2O + 2 NAD+ <=> UDP-glucuronate + 2 NADH + 2 H+ (R00286, EC 1.1.1.22). Catalysed by UDPglucose 6-dehydrogenase: ugd (ASN_2919).
2. UDP-glucuronate <=> UDP-D-galacturonate (R01385, EC 5.1.3.6). Catalysed by UDP-glucuronate 4-epimerase: ASN_2304.

## Reaction sequence 4
1. UDP-glucose <=> UDP-alpha-D-galactose (R00291, EC 5.1.3.2). Catalysed by UDP-glucose 4-epimerase: galE (ASN_313).
2. UDP-alpha-D-galactose <=> UDP-alpha-D-galactofuranose (R00505, EC 5.4.99.9). Catalysed by UDP-galactopyranose mutase: glf (ASN_2953), glf (ASN_3813).

## Reaction sequence 5 (genes listed for only part of it)
1. alpha-D-Glucose => alpha-D-Glucose 6-phosphate. Reaction R01786 or R02189. No gene is listed for this step.
2. alpha-D-Glucose 6-phosphate <=> D-Glucose 1-phosphate. D-Glucose 1-phosphate <=> alpha-D-Glucose 6-phosphate (R00959, EC 5.4.2.2). Catalysed by phosphoglucomutase: pgm (ASN_2813).
3. D-Glucose 1-phosphate <=> UDP-glucose. UTP + D-Glucose 1-phosphate <=> Diphosphate + UDP-glucose (R00289, EC 2.7.7.9). Catalysed by UTP--glucose-1-phosphate uridylyltransferase: galU (ASN_3743).

## Further reactions
* UDP-N-acetyl-alpha-D-glucosamine => UDP-N-acetyl-3-(1-carboxyvinyl)-D-glucosamine. Phosphoenolpyruvate + UDP-N-acetyl-alpha-D-glucosamine <=> UDP-N-acetyl-3-(1-carboxyvinyl)-D-glucosamine + Orthophosphate (R00660, EC 2.5.1.7). Catalysed by UDP-N-acetylglucosamine 1-carboxyvinyltransferase: murA (ASN_2048).
* 1,6-Anhydro-N-acetyl-beta-muramate => N-Acetylmuramic acid 6-phosphate. ATP + 1,6-Anhydro-N-acetyl-beta-muramate + H2O <=> ADP + N-Acetylmuramic acid 6-phosphate (R12755, EC 2.7.1.170). Catalysed by anhydro-N-acetylmuramic acid kinase: anmK (ASN_1265).
* D-Glucosamine 6-phosphate => D-Fructose 6-phosphate. D-Glucosamine 6-phosphate + H2O <=> D-Fructose 6-phosphate + Ammonia (R00765, EC 3.5.99.6). Catalysed by glucosamine-6-phosphate deaminase: nagB (ASN_1108).
* N-Acetyl-D-glucosamine 6-phosphate => D-Glucosamine 6-phosphate. N-Acetyl-D-glucosamine 6-phosphate + H2O <=> D-Glucosamine 6-phosphate + Acetate (R02059, EC 3.5.1.25). Catalysed by N-acetylglucosamine-6-phosphate deacetylase: nagA (ASN_1571).
* Chitobiose => N-Acetyl-D-glucosamine. Chitobiose + H2O <=> 2 N-Acetyl-D-glucosamine (R00022, EC 3.2.1.52). Catalysed by hexosaminidase: ASN_1109.
* N-Acetylmuramic acid 6-phosphate <=> N-Acetyl-D-glucosamine 6-phosphate. (R)-Lactate + N-Acetyl-D-glucosamine 6-phosphate <=> N-Acetylmuramic acid 6-phosphate + H2O (R08555, EC 4.2.1.126). Catalysed by N-acetylmuramic acid 6-phosphate etherase: murQ (ASN_1107).
* alpha-D-Glucose 6-phosphate <=> beta-D-Fructose 6-phosphate (R02740, EC 5.3.1.9). Catalysed by transaldolase / glucose-6-phosphate isomerase: tal (ASN_2674).
* alpha-D-Glucose 6-phosphate <=> D-Fructose 6-phosphate (R13199, EC 5.3.1.9). Catalysed by transaldolase / glucose-6-phosphate isomerase: tal.
* UDP-L-arabinose <=> UDP-L-arabinofuranose (R09009, EC 5.4.99.9). Catalysed by UDP-galactopyranose mutase: glf.
* D-Fructose => D-Fructose 6-phosphate. ATP + D-Fructose <=> ADP + D-Fructose 6-phosphate (R00760, EC 2.7.1.4). Catalysed by fructokinase: ASN_3371.

This pathway is Amino sugar and nucleotide sugar metabolism - Acetobacter senegalensis.
KEGG pathway asz00520
Class: Metabolism > Glycan biosynthesis and metabolism

## Modules complete in this genome
* UDP-GlcNAc biosynthesis, prokaryotes, Fru-6P => UDP-GlcNAc (M00909)
* UDP-GlcA/GalA biosynthesis, UDP-Glc => UDP-GlcA => UDP-GalA (M00999)
* UDP-Galf biosynthesis, UDP-Glc => UDP-Galf (M01004)
* GDP-Man biosynthesis, Fru-6P => GDP-Man (M01000)
